Organism: Rhodobium orientis. Proteins placed by automatic annotation (unreviewed entries).

Sub-pathway: phenylpyruvate from prephenate
Step 1 of 1: prephenate dehydratase (EC 4.2.1.51). Genes: CH339_15075 (A0A327JLI6)
  prephenate + H(+) = 3-phenylpyruvate + CO2 + H2O [RHEA:21648]

Pathway: L-phenylalanine biosynthesis (amino-acid biosynthesis) in Rhodobium orientis.
